Sulfur metabolism - Cucurbita moschata (crookneck pumpkin)
KEGG pathway cmos00920
Organism: Cucurbita moschata (crookneck pumpkin) (Eukaryotes > Plants > Eudicots > Cucumber family)
The steps and any description are KEGG's general ones. This genome's genes are matched to them by orthology.
Class: Metabolism > Energy metabolism

Sulfur is an essential element for life and the metabolism of organic sulfur compounds plays an important role in the global sulfur cycle. Sulfur occurs in various oxidation states ranging from +6 in sulfate to -2 in sulfide (H2S). Sulfate reduction can occur in both an energy consuming assimilatory pathway and an energy producing dissimilatory pathway. The assimilatory pathway, which is found in a wide range of organisms, produces reduced sulfur compounds for the biosynthesis of S-containing amino acids and does not lead to direct excretion of sulfide. In the dissimilatory pathway, which is restricted to obligatory anaerobic bacterial and archaeal lineages, sulfate (or sulfur) is the terminal electron acceptor of the respiratory chain producing large quantities of inorganic sulfide. Both pathways start from the activation of sulfate by reaction with ATP to form adenylyl sulfate (APS). In the assimilatory pathway APS is converted to 3'-phosphoadenylyl sulfate (PAPS) and then reduced to sulfite, and sulfite is further reduced to sulfide by the assimilatory sulfite reductase. In the dissimilatory pathway APS is directly reduced to sulfite, and sulfite is further reduced to sulfide by the dissimilatory sulfite reductase. The capacity for oxidation of sulfur is quite widespread among bacteria and archaea, comprising phototrophs and chemolithoautotrophs. The SOX (sulfur-oxidation) system is a well-known sulfur oxidation pathway and is found in both photosynthetic and non-photosynthetic sulfur-oxidizing bacteria. Green sulfur bacteria and purple sulfur bacteria carry out anoxygenic photosynthesis with reduced sulfur compounds such as sulfide and elemental sulfur, as well as thiosulfate (in some species with the SOX system), as the electron donor for photoautotrophic growth. In some chemolithoautotrophic sulfur oxidizers (such as Thiobacillus denitrificans), it has been suggested that dissimilatory sulfur reduction enzymes operate in the reverse direction, forming a sulfur oxidation pathway from sulfite to APS and then to sulfate.

## Assimilatory sulfate reduction, plants, sulfate => H2S (module M00987, complete in this genome)
1) Sulfate <=> Adenylyl sulfate. ATP + Sulfate <=> Diphosphate + Adenylyl sulfate (R00529, EC 2.7.7.4). Catalysed by 3'-phosphoadenosine 5'-phosphosulfate synthase: 111432092, 111446642, 111447315, 111459921.
2) Adenylyl sulfate => Sulfite. AMP + Sulfite + Glutathione disulfide <=> Adenylyl sulfate + 2 Glutathione (R05717, EC 1.8.4.9). Catalysed by adenylyl-sulfate reductase (glutathione): 111431516, 111453522, 111456956.
3) Sulfite <=> Hydrogen sulfide. Hydrogen sulfide + 6 Oxidized ferredoxin + 3 H2O <=> Sulfite + 6 Reduced ferredoxin + 6 H+ (R00859, EC 1.8.7.1). Catalysed by sulfite reductase (ferredoxin): 111433784, 111461667.

## Cysteine biosynthesis, serine => cysteine (module M00021, complete in this genome)
1) L-Serine => O-Acetyl-L-serine. L-Serine + Acetyl-CoA <=> O-Acetyl-L-serine + CoA (R00586, EC 2.3.1.30). Catalysed by serine O-acetyltransferase: 111433936, 111443173, 111444279, 111446191.
2) O-Acetyl-L-serine + Hydrogen sulfide => L-Cysteine. O-Acetyl-L-serine + Hydrogen sulfide <=> L-Cysteine + Acetate (R00897, EC 2.5.1.47). Catalysed by cysteine synthase: 111439674, 111439675, 111439729, 111439751, 111442739, 111444010, 111449977, 111450623, 111458158; L-3-cyanoalanine synthase/ cysteine synthase: 111460401.

## Further reactions
Adenylyl sulfate => 3'-Phosphoadenylyl sulfate. ATP + Adenylyl sulfate <=> ADP + 3'-Phosphoadenylyl sulfate (R00509, EC 2.7.1.25). Catalysed by adenylylsulfate kinase: 111430457, 111439259, 111447912, 111463644; 3'-phosphoadenosine 5'-phosphosulfate synthase: 111432092, 111446642, 111447315, 111459921.
Sulfate <=> Adenylyl sulfate. ADP + Sulfate <=> Orthophosphate + Adenylyl sulfate (R00530, EC 2.7.7.5). Catalysed by sulfate adenylyltransferase (ADP) / adenylylsulfatase: 111430257.
Adenylyl sulfate => Sulfate. Adenylyl sulfate + H2O <=> AMP + Sulfate (R00531, EC 3.6.2.1). Catalysed by sulfate adenylyltransferase (ADP) / adenylylsulfatase: 111430257.
3'-Phosphoadenylyl sulfate => Adenylyl sulfate. 3'-Phosphoadenylyl sulfate + H2O <=> Adenylyl sulfate + Orthophosphate (R00508, EC 3.1.3.7). Catalysed by 3'(2'), 5'-bisphosphate nucleotidase: 111434158, 111442580, 111446327, 111453034, 111456853; 3'(2'), 5'-bisphosphate nucleotidase / inositol polyphosphate 1-phosphatase: 111453114.
Sulfite => Sulfate. Sulfite + Oxygen + H2O <=> Sulfate + Hydrogen peroxide (R00533, EC 1.8.3.1). Catalysed by sulfite oxidase: 111445089, 111457425.
S-Sulfanylglutathione => Sulfite. S-Sulfanylglutathione + Oxygen + H2O <=> Glutathione + Sulfite (R08678, EC 1.13.11.18). Catalysed by sulfur dioxygenase: 111443326, 111446332.
Methanethiol => Hydrogen sulfide. Methanethiol + Oxygen + H2O <=> Hydrogen sulfide + Formaldehyde + Hydrogen peroxide (R01851, EC 1.8.3.4). Catalysed by methanethiol oxidase: 111460049.
Thiosulfate => Sulfite. Thiosulfate + Cyanide ion <=> Sulfite + Thiocyanate (R01931, EC 2.8.1.1). Catalysed by thiosulfate/3-mercaptopyruvate sulfurtransferase: 111430808, 111447689.

## Compounds on the reference map, across all species
Acetate; Succinate; 3'-Phosphoadenylyl sulfate; Adenosine 3',5'-bisphosphate; Sulfate; L-Serine; L-Methionine; Acetaldehyde; Sulfur; Sulfite; L-Cysteine; L-Homocysteine; Adenylyl sulfate; Taurine; L-Homoserine; Hydrogen sulfide; Thiosulfate; Methanethiol; Acrylic acid; Dimethyl sulfide; Propenoyl-CoA; O-Acetyl-L-serine; 3-Hydroxypropanoate; O-Succinyl-L-homoserine; 4-Methylthio-2-oxobutanoic acid; Trithionate; Tetrathionate; S-Methyl-L-methionine; 2-(Methylthio)ethanesulfonate; S,S-Dimethyl-beta-propiothetin; 3-(Methylthio)propanoate; Dimethyl sulfone; Dimethyl sulfoxide; Methanesulfonic acid; Alkanesulfonate; S-Sulfanylglutathione; Polysulfide; 3-(Methylthio)propanoyl-CoA; 3-(Methylthio)acryloyl-CoA; (2R)-2-Hydroxy-4-(methylsulfanyl)butanoate; (2R)-4-(Dimethylsulfaniumyl)-2-hydroxybutanoate; Protein-trisulfide; 3-Aminopropyl(dimethyl)sulfanium; 3-Dimethylsulfoniopropionaldehyde

## Modules complete in this genome
Cysteine biosynthesis, serine => cysteine (M00021)
Assimilatory sulfate reduction, plants, sulfate => H2S (M00987)

## Related pathways
Glycine, serine and threonine metabolism; Cysteine and methionine metabolism; Propanoate metabolism
